Organism: Avicennia marina
Source: MapMan bin assignment (PLAZA 5.0)

Genes assigned to this bin (1):
- MSTRG.20678

MapMan bin: RNA processing > organelle machinery > RNA modification > C-to-U RNA editing > PPR-type RNA editing factor activities > RNA editing factor (CRR22)
Identifier: 16.11.3.3.4.45
Parent bin: RNA processing > organelle machinery > RNA modification > C-to-U RNA editing > PPR-type RNA editing factor activities
